Pyruvate metabolism - Arthrobacter jiangjiafuii
KEGG pathway ajg00620
Organism: Arthrobacter jiangjiafuii (Prokaryotes > Bacteria > Actinomycetota > Arthrobacter)
Derived from the reference map by orthology, which does not show that the pathway is active here.
Class: Metabolism > Carbohydrate metabolism

Pyruvate oxidation, pyruvate => acetyl-CoA (module M00307, complete in this genome):
1. Pyruvate + Thiamin diphosphate => 2-(alpha-Hydroxyethyl)thiamine diphosphate. Pyruvate + Thiamin diphosphate <=> 2-(alpha-Hydroxyethyl)thiamine diphosphate + CO2 (R00014, EC 1.2.4.1). Catalysed by pyruvate dehydrogenase E1 component: aceE (KKR91_11065).
2. 2-(alpha-Hydroxyethyl)thiamine diphosphate + Enzyme N6-(lipoyl)lysine <=> [Dihydrolipoyllysine-residue acetyltransferase] S-acetyldihydrolipoyllysine + Thiamin diphosphate (R03270, EC 1.2.4.1). Catalysed by pyruvate dehydrogenase E1 component: aceE.
3. [Dihydrolipoyllysine-residue acetyltransferase] S-acetyldihydrolipoyllysine <=> Acetyl-CoA + Enzyme N6-(dihydrolipoyl)lysine. Acetyl-CoA + Enzyme N6-(dihydrolipoyl)lysine <=> CoA + [Dihydrolipoyllysine-residue acetyltransferase] S-acetyldihydrolipoyllysine (R02569, EC 2.3.1.12). Catalysed by pyruvate dehydrogenase E2 component (dihydrolipoyllysine-residue acetyltransferase): sucB (KKR91_06745).
- Alternative to steps 1-3: Pyruvate => Acetyl-CoA. Pyruvate + CoA + NAD+ <=> Acetyl-CoA + CO2 + NADH + H+ (R00209, EC 1.2.1.104). Catalysed by pyruvate dehydrogenase E1 component: aceE; dihydrolipoyl dehydrogenase: lpdA (KKR91_06750), lpdA (KKR91_09670); pyruvate dehydrogenase E2 component (dihydrolipoyllysine-residue acetyltransferase): sucB.
4. Enzyme N6-(dihydrolipoyl)lysine <=> Enzyme N6-(lipoyl)lysine. Enzyme N6-(dihydrolipoyl)lysine + NAD+ <=> Enzyme N6-(lipoyl)lysine + NADH + H+ (R07618, EC 1.8.1.4). Catalysed by dihydrolipoyl dehydrogenase: lpdA.

Phosphate acetyltransferase-acetate kinase pathway, acetyl-CoA => acetate (module M00579, complete in this genome):
1. Acetyl-CoA <=> Acetyl phosphate. Acetyl-CoA + Orthophosphate <=> CoA + Acetyl phosphate (R00230, EC 2.3.1.8). Catalysed by phosphate acetyltransferase: pta (KKR91_00695).
2. Acetyl phosphate <=> Acetate. ATP + Acetate <=> ADP + Acetyl phosphate (R00315, EC 2.7.2.1). Catalysed by acetate kinase: KKR91_00690.

Further reactions:
- Phosphoenolpyruvate => Pyruvate. ATP + Pyruvate <=> ADP + Phosphoenolpyruvate (R00200, EC 2.7.1.40). Catalysed by pyruvate kinase: pyk (KKR91_07630).
- Acetyl phosphate => Acetate. Acetyl phosphate + H2O <=> Acetate + Orthophosphate (R00317, EC 3.6.1.7). Catalysed by acylphosphatase: KKR91_05295.
- Acetate <=> Acetyl adenylate. ATP + Acetate <=> Diphosphate + Acetyl adenylate (R00316, EC 6.2.1.1). Catalysed by acetyl-CoA synthetase: acs (KKR91_00890), KKR91_09720, acs (KKR91_14845).
- Acetyl adenylate <=> Acetyl-CoA. Acetyl adenylate + CoA <=> AMP + Acetyl-CoA (R00236, EC 6.2.1.1). Catalysed by acetyl-CoA synthetase: acs, KKR91_09720.
- Acetyl-CoA => Acetoacetyl-CoA. 2 Acetyl-CoA <=> CoA + Acetoacetyl-CoA (R00238, EC 2.3.1.9). Catalysed by acetyl-CoA C-acetyltransferase: KKR91_09110, KKR91_13570, KKR91_15450.
- Acetyl-CoA => (S)-Malate. (S)-Malate + CoA <=> Acetyl-CoA + H2O + Glyoxylate (R00472, EC 2.3.3.9). Catalysed by malate synthase: aceB (KKR91_01700), aceB (KKR91_16260).
- (S)-Malate <=> Pyruvate. (S)-Malate + NAD+ <=> Pyruvate + CO2 + NADH + H+ (R00214, EC 1.1.1.38). Catalysed by malate dehydrogenase (oxaloacetate-decarboxylating): KKR91_05440.
- Pyruvate => Oxaloacetate. ATP + Pyruvate + HCO3- <=> ADP + Orthophosphate + Oxaloacetate (R00344, EC 6.4.1.1). Catalysed by pyruvate carboxylase: KKR91_06440.
- Pyruvate => Acetate. Pyruvate + Ubiquinone + H2O <=> Acetate + Ubiquinol + CO2 (R03145, EC 1.2.5.1). Catalysed by pyruvate dehydrogenase (quinone): KKR91_12035, KKR91_15705.
- Acetate <=> Acetyl-CoA. Succinyl-CoA + Acetate <=> Acetyl-CoA + Succinate (R10343, EC 2.8.3.18). Catalysed by succinyl-CoA:acetate CoA-transferase: KKR91_02735.
- Acetyl-CoA => Malonyl-CoA. ATP + Acetyl-CoA + HCO3- <=> ADP + Orthophosphate + Malonyl-CoA (R00742, EC 6.4.1.2). Catalysed by acetyl-CoA/propionyl-CoA/long-chain acyl-CoA carboxylase, biotin carboxylase, biotin carboxyl carrier protein: KKR91_03450, KKR91_05145.
- Acetyl-CoA => alpha-Isopropylmalate. alpha-Isopropylmalate + CoA <=> Acetyl-CoA + 3-Methyl-2-oxobutanoic acid + H2O (R01213, EC 2.3.3.13). Catalysed by 2-isopropylmalate synthase: leuA (KKR91_09905).
- (R)-Lactate => Pyruvate. (R)-Lactate + Acceptor <=> Pyruvate + Reduced acceptor (R00297, EC 1.1.99.6). Catalysed by D-lactate dehydrogenase: KKR91_03965.
- Phosphoenolpyruvate => Pyruvate. Nucleoside triphosphate + Pyruvate <=> NDP + Phosphoenolpyruvate (R02320, EC 2.7.1.40). Catalysed by pyruvate kinase: pyk.
- Oxaloacetate <=> Phosphoenolpyruvate. GTP + Oxaloacetate <=> GDP + Phosphoenolpyruvate + CO2 (R00431, EC 4.1.1.32). Catalysed by phosphoenolpyruvate carboxykinase (GTP): KKR91_02020.
- Oxaloacetate <=> Phosphoenolpyruvate. ITP + Oxaloacetate <=> IDP + Phosphoenolpyruvate + CO2 (R00726, EC 4.1.1.32). Catalysed by phosphoenolpyruvate carboxykinase (GTP): KKR91_02020.
- (S)-Malate <=> Fumarate. (S)-Malate <=> Fumarate + H2O (R01082, EC 4.2.1.2). Catalysed by fumarate hydratase, class II: KKR91_04755.
- (S)-Malate <=> Oxaloacetate. (S)-Malate + FAD <=> Oxaloacetate + FADH2 (R01257, EC 1.1.5.4). Catalysed by malate dehydrogenase (quinone): KKR91_11680.
- (S)-Lactate <=> Pyruvate. (S)-Lactate + NAD+ <=> Pyruvate + NADH + H+ (R00703, EC 1.1.1.27). Catalysed by L-lactate dehydrogenase: KKR91_04055.
- Ethanol <=> Acetaldehyde. Ethanol + NADP+ <=> Acetaldehyde + NADPH + H+ (R00746, EC 1.1.1.2). Catalysed by alcohol dehydrogenase (NADP+): KKR91_06830, KKR91_07520.
- Acetaldehyde <=> Acetate. Acetaldehyde + NAD+ + H2O <=> Acetate + NADH + H+ (R00710, EC 1.2.1.3). Catalysed by aldehyde dehydrogenase (NAD+): KKR91_00355, KKR91_09730.
- Acetaldehyde <=> Acetate. Acetaldehyde + NADP+ + H2O <=> Acetate + NADPH + H+ (R00711, EC 1.2.1.-). Catalysed by aldehyde dehydrogenase: KKR91_14090.
- Ethanol <=> Acetaldehyde. Ethanol + NAD+ <=> Acetaldehyde + NADH + H+ (R00754, EC 1.1.1.1). Catalysed by alcohol dehydrogenase, propanol-preferring: adhP (KKR91_14085), KKR91_15350.

Other genes on the map:
- KKR91_03715: alpha-hydroxy-acid oxidizing protein [K29125; EC 1.1.5.15]

Modules complete in this genome:
- Phosphate acetyltransferase-acetate kinase pathway, acetyl-CoA => acetate (M00579)
- Pyruvate oxidation, pyruvate => acetyl-CoA (M00307)
